L-leucine biosynthesis in Streptococcus thermophilus LMG 18311

Class: Amino-acid biosynthesis. Proteins placed by automatic annotation (unreviewed entries).

Sub-pathway: L-leucine from 3-methyl-2-oxobutanoate
Step 1 of 4: 2-isopropylmalate synthase (EC 2.3.3.13). Genes: leuA (stu1203, Q5M404)
  3-methyl-2-oxobutanoate + acetyl-CoA + H2O = (2S)-2-isopropylmalate + CoA + H(+) [RHEA:21524]
Step 4 of 4: branched-chain-amino-acid transaminase (EC 2.6.1.42). Genes: bcaT (stu0590, Q5M5A1)
  L-valine + 2-oxoglutarate = 3-methyl-2-oxobutanoate + L-glutamate [RHEA:24813]
  L-leucine + 2-oxoglutarate = 4-methyl-2-oxopentanoate + L-glutamate [RHEA:18321]
  L-isoleucine + 2-oxoglutarate = (S)-3-methyl-2-oxopentanoate + L-glutamate [RHEA:24801]
